RNA processing > pre-mRNA splicing > U6-associated LSm accessory ribonucleoprotein complex > component LSm4
Hordeum vulgare, MapMan bin assignment (PLAZA 5.0)

Identifier: 16.2.3.4
Parent bin: RNA processing > pre-mRNA splicing > U6-associated LSm accessory ribonucleoprotein complex

Genes assigned to this bin (1):
- Horvu_MOREX_3H01G234100
